Regulon: Vang04g00580 targets
Species: Vigna angularis
Database: PlantRegMap
Method: promoter scan with the factor's binding motif, no further support

Genes with the motif in their promoter (273):
Vang0002ss00100, Vang0002ss01110, Vang0002ss01850, Vang0002ss02300, Vang0004ss00300, Vang0004ss00930, Vang0005s01250, Vang0010ss00280, Vang0010ss01650, Vang0011ss00240, Vang0013ss00700, Vang0016ss00100, Vang0017s00930, Vang0021ss00600, Vang0021ss00690, Vang0021ss01340, Vang0022ss00280, Vang0022ss00640, Vang0022ss02530, Vang0022ss02660, Vang0022ss02900, Vang0022ss03970, Vang0029ss00570, Vang0029ss00770, Vang0029ss00810,
Vang0032ss00140, Vang0032ss00580, Vang0032ss01630, Vang0032ss02460, Vang0033ss00710, Vang0033ss00870, Vang0038s00260, Vang0039ss01810, Vang0041s00490, Vang0041ss00500, Vang0045ss00900, Vang0045ss01010, Vang0045ss01470, Vang0045ss01610, Vang0051s00250, Vang0051s00470, Vang0051s00540, Vang0051s00560, Vang0052ss00120, Vang0057s00150, Vang0057s00310, Vang0057ss00830, Vang0057ss01500, Vang0063ss00960, Vang0064ss00880,
Vang0065s00360, Vang0066ss00170, Vang0066ss00230, Vang0069ss01120, Vang0071ss00040, Vang0076s00590, Vang0084s00230, Vang0090s00050, Vang0090s00290, Vang0090s00390, Vang0112s00330, Vang0126s00180, Vang0137s00220, Vang0149s00130, Vang0164s00070, Vang0171s00130, Vang0172s00410, Vang0182s00260, Vang0182s00280, Vang0189s00230, Vang0196s00170, Vang01g02640, Vang01g02680, Vang01g03080, Vang01g03180,
Vang01g04170, Vang01g06320, Vang01g06940, Vang01g08700, Vang01g08890, Vang01g09230, Vang01g11720, Vang01g12770, Vang01g14210, Vang01g15450, Vang01g15850, Vang01g18580, Vang0203s00170, Vang0205s00060, Vang0214s00150, Vang0229s00170, Vang0276s00260, Vang0291s00040, Vang02g00160, Vang02g02270, Vang02g02290, Vang02g02380, Vang02g02700, Vang02g03520, Vang02g04870,
Vang02g05260, Vang02g09620, Vang02g09720, Vang02g10450, Vang02g13830, Vang0332s00060, Vang0361s00170, Vang0363s00050, Vang0387s00210, Vang03g01360, Vang03g01740, Vang03g02670, Vang03g03310, Vang03g03460, Vang03g03610, Vang03g04100, Vang03g04120, Vang03g04330, Vang03g05330, Vang03g05470, Vang03g06960, Vang03g07620, Vang03g08580, Vang03g08990, Vang03g09220,
Vang03g09250, Vang03g09260, Vang03g09540, Vang03g11110, Vang03g14190, Vang03g14860, Vang03g14870, Vang03g15000, Vang03g15950, Vang03g16380, Vang03g17100, Vang0404s00060, Vang0424s00070, Vang0496s00020, Vang04g02760, Vang04g02900, Vang04g03320, Vang04g04250, Vang04g04640, Vang04g05940, Vang04g06170, Vang04g07300, Vang04g08730, Vang04g10580, Vang04g10640,
Vang04g10880, Vang04g10890, Vang04g12410, Vang04g15600, Vang04g15720, Vang04g16040, Vang04g16270, Vang04g17560, Vang0530s00040, Vang0536s00020, Vang0536s00040, Vang05g01970, Vang05g05760, Vang05g07060, Vang05g08220, Vang05g08790, Vang05g09420, Vang05g09660, Vang0673s00070, Vang0697s00060, Vang06g00790, Vang06g01570, Vang06g01630, Vang06g02260, Vang06g02470,
Vang06g02500, Vang06g02850, Vang06g02870, Vang06g03640, Vang06g03870, Vang06g04960, Vang06g06200, Vang06g07560, Vang06g08460, Vang06g08850, Vang06g08950, Vang06g09310, Vang06g10560, Vang06g11390, Vang06g11840, Vang06g12720, Vang06g13250, Vang06g13270, Vang06g14010, Vang06g14170, Vang06g15470, Vang06g15750, Vang06g16090, Vang06g16140, Vang06g17020,
Vang06g17340, Vang06g17710, Vang06g17920, Vang06g18180, Vang06g18540, Vang06g19480, Vang06g24610, Vang0706s00060, Vang0784s00050, Vang0788s00070, Vang07g00170, Vang07g00460, Vang07g00610, Vang07g03140, Vang07g04490, Vang07g04860, Vang07g05480, Vang07g05860, Vang07g07350, Vang07g08110, Vang07g08610, Vang0804s00020, Vang0805s00030, Vang0809s00020, Vang08g00140,
Vang08g04670, Vang08g05490, Vang08g07030, Vang0909s00010, Vang0932s00020, Vang0954s00010, Vang09g01280, Vang09g03840, Vang09g04320, Vang09g04360, Vang09g05180, Vang09g05420, Vang09g05810, Vang09g06700, Vang09g08230, Vang1001s00010, Vang1027s00020, Vang1027s00030, Vang1044s00010, Vang10g05360, Vang10g06070, Vang10g06920, Vang11g01590, Vang11g02450, Vang11g05200,
Vang11g05530, Vang11g05830, Vang11g06320, Vang11g06950, Vang11g07060, Vang11g08290, Vang11g09540, Vang11g10910, Vang11g12960, Vang11g13460, Vang11g14010, Vang11g14830, Vang11g15980, Vang11g16180, Vang11g17320, Vang11g17610, Vang11g17620, Vang1283s00010, Vang1323s00010, Vang1575s00010, Vang1677s00010, Vang3074s00010, Vang3160s00010
